Organism: Hipposideros armiger. Proteins placed by automatic annotation (unreviewed entries).

Other members. Genes: NAE1 (A0A8B7SGX4), UBA3 (A0A8B7STB1)

Pathway: protein neddylation (protein modification) in Hipposideros armiger.
